A KEGG organism pathway
Organism: Rhizobium tumorigenes (Prokaryotes > Bacteria > Alphaproteobacteria > Rhizobium)
Derived from the reference map by orthology, which does not show that the pathway is active here.

Reaction sequence 1 (genes listed for only part of it):
(1) L-Glutamate => 4-Aminobutanoate. Reaction R00261. No gene is listed for this step.
(2) 4-Aminobutanoate <=> Succinate semialdehyde. 4-Aminobutanoate + Pyruvate <=> Succinate semialdehyde + L-Alanine (R10178, EC 2.6.1.96). Catalysed by 4-aminobutyrate---pyruvate transaminase: PR017_26140.
(3) Succinate semialdehyde => Succinate. Succinate semialdehyde + NAD+ + H2O <=> Succinate + NADH + H+ (R00713, EC 1.2.1.16). Catalysed by succinate-semialdehyde dehydrogenase / glutarate-semialdehyde dehydrogenase: PR017_12720, PR017_25725, PR017_28185. Alternatively: Succinate semialdehyde + NADP+ + H2O <=> Succinate + NADPH + H+ (R00714, EC 1.2.1.16, 1.2.1.79). Catalysed by succinate-semialdehyde dehydrogenase / glutarate-semialdehyde dehydrogenase: PR017_12720, PR017_25725, PR017_28185.

Further reactions:
  L-Glutamate <=> Ammonia + 2-Oxoglutarate. L-Glutamate + NAD+ + H2O <=> 2-Oxoglutarate + Ammonia + NADH + H+ (R00243, EC 1.4.1.2). Catalysed by glutamate dehydrogenase: PR017_15465.
  L-Glutamate <=> Ammonia + 2-Oxoglutarate. L-Glutamate + NADP+ + H2O <=> 2-Oxoglutarate + Ammonia + NADPH + H+ (R00248, EC 1.4.1.13). Catalysed by glutamate synthase (NADPH) large chain: gltB (PR017_12105); glutamate synthase (NADPH) small chain: PR017_12090.
  L-Glutamine + 2-Oxoglutarate => L-Glutamate. 2 L-Glutamate + NADP+ <=> L-Glutamine + 2-Oxoglutarate + NADPH + H+ (R00114, EC 1.4.1.13). Catalysed by glutamate synthase (NADPH) large chain: gltB; glutamate synthase (NADPH) small chain: PR017_12090.
  L-Glutamate => L-Glutamine. ATP + L-Glutamate + Ammonia <=> ADP + Orthophosphate + L-Glutamine (R00253, EC 6.3.1.2). Catalysed by glutamine synthetase: PR017_01450, PR017_03795, glnA (PR017_06520), PR017_09440, glnT (PR017_16765), PR017_26725.
  L-Glutamine => Ammonia + L-Glutamate. L-Glutamine + H2O <=> L-Glutamate + Ammonia (R00256, EC 3.5.1.2, 6.3.5.5). Catalysed by glutaminase: PR017_07570; carbamoyl-phosphate synthase large subunit: carB (PR017_09865); carbamoyl-phosphate synthase small subunit: carA (PR017_09805); phosphoribosylformylglycinamidine synthase subunit PurQ / glutaminase: purQ (PR017_07495).
  L-Glutamine => Carbamoyl phosphate. 2 ATP + L-Glutamine + HCO3- + H2O <=> 2 ADP + Orthophosphate + L-Glutamate + Carbamoyl phosphate (R00575, EC 6.3.5.5). Catalysed by carbamoyl-phosphate synthase large subunit: carB; carbamoyl-phosphate synthase small subunit: carA.
  L-Glutamine => D-Glucosamine 6-phosphate. L-Glutamine + D-Fructose 6-phosphate <=> L-Glutamate + D-Glucosamine 6-phosphate (R00768, EC 2.6.1.16). Catalysed by glutamine---fructose-6-phosphate transaminase (isomerizing): glmS (PR017_06475), PR017_14880.
  L-Glutamine => 5-Phosphoribosylamine. 5-Phosphoribosylamine + Diphosphate + L-Glutamate <=> L-Glutamine + 5-Phospho-alpha-D-ribose 1-diphosphate + H2O (R01072, EC 2.4.2.14). Catalysed by amidophosphoribosyltransferase: purF (PR017_04200).
  (S)-1-Pyrroline-5-carboxylate <=> L-Glutamate. (S)-1-Pyrroline-5-carboxylate + NAD+ + 2 H2O <=> L-Glutamate + NADH + H+ (R00707, EC 1.2.1.88). Catalysed by RHH-type transcriptional regulator, proline utilization regulon repressor / proline dehydrogenase / delta 1-pyrroline-5-carboxylate dehydrogenase: putA (PR017_15100).
  (S)-1-Pyrroline-5-carboxylate <=> L-Glutamate. (S)-1-Pyrroline-5-carboxylate + NADP+ + 2 H2O <=> L-Glutamate + NADPH + H+ (R00708, EC 1.2.1.88). Catalysed by RHH-type transcriptional regulator, proline utilization regulon repressor / proline dehydrogenase / delta 1-pyrroline-5-carboxylate dehydrogenase: putA.
  Pyruvate => L-Alanine. L-Alanine + NAD+ + H2O <=> Pyruvate + Ammonia + NADH + H+ (R00396, EC 1.4.1.1). Catalysed by alanine dehydrogenase: ald (PR017_05920).
  L-Aspartate <=> Oxaloacetate. L-Aspartate + 2-Oxoglutarate <=> Oxaloacetate + L-Glutamate (R00355, EC 2.6.1.1). Catalysed by aspartate aminotransferase: PR017_09950.
  L-Aspartate => N6-(1,2-Dicarboxyethyl)-AMP. GTP + IMP + L-Aspartate <=> GDP + Orthophosphate + N6-(1,2-Dicarboxyethyl)-AMP (R01135, EC 6.3.4.4). Catalysed by adenylosuccinate synthase: PR017_11175.
  N6-(1,2-Dicarboxyethyl)-AMP => Fumarate. N6-(1,2-Dicarboxyethyl)-AMP <=> Fumarate + AMP (R01083, EC 4.3.2.2). Catalysed by adenylosuccinate lyase: purB (PR017_07465).
  L-Aspartate => N-Carbamoyl-L-aspartate. Carbamoyl phosphate + L-Aspartate <=> Orthophosphate + N-Carbamoyl-L-aspartate (R01397, EC 2.1.3.2). Catalysed by aspartate carbamoyltransferase catalytic subunit: PR017_05185.
  L-Aspartate => N-(L-Arginino)succinate. ATP + L-Citrulline + L-Aspartate <=> AMP + Diphosphate + N-(L-Arginino)succinate (R01954, EC 6.3.4.5). Catalysed by argininosuccinate synthase: PR017_14470.
  N-(L-Arginino)succinate => Fumarate. N-(L-Arginino)succinate <=> Fumarate + L-Arginine (R01086, EC 4.3.2.1). Catalysed by argininosuccinate lyase: argH (PR017_13880).

Name of this pathway: Alanine, aspartate and glutamate metabolism - Rhizobium tumorigenes
KEGG pathway rtu00250
Class: Metabolism > Amino acid metabolism
